Organism: Calamus simplicifolius
Source: MapMan bin assignment (PLAZA 5.0)

Genes assigned to this bin (2):
- CALSI_Maker00005080
- CALSI_Maker00039845

MapMan bin: RNA biosynthesis > RNA polymerase I-dependent transcription > basal transcription factor (TFIa/RRN3)
Identifier: 15.2.1
Parent bin: RNA biosynthesis > RNA polymerase I-dependent transcription
